Cell Envelope Biosynthesis in Paraburkholderia caballeronis TNe 841
Subsystem of EMBL GEMs Paraburkholderia caballeronis TNe 841, a genome-scale metabolic model of Paraburkholderia caballeronis TNe 841. It holds 120 reactions and 56 genes.
The model file names no subsystems; reactions are grouped by the subsystem or pathway that their identifiers have in BiGG, VMH, KEGG or MetaCyc, so a group may be only a fragment of its pathway.

1. 3-oxoacyl-[acyl-carrier-protein] reductase (n-C4:0), EC 1.1.1.100
   Acetoacetyl-ACP + H+ + Nicotinamide adenine dinucleotide phosphate - reduced ⇌ (3R)-3-Hydroxyacyl-[acyl-carrier protein] + Nicotinamide adenine dinucleotide phosphate  (cytosol)
   Genes: WP_090543214.1 or WP_090544792.1 or WP_090545598.1 or WP_090546347.1 or WP_090553091.1

2. 3-hydroxyacyl-[acyl-carrier-protein] dehydratase (n-C4:0), EC 4.2.1.58
   (3R)-3-Hydroxyacyl-[acyl-carrier protein] → But-2-enoyl-[acyl-carrier protein] + H2O  (cytosol)
   Genes: WP_090543914.1

3. Enoyl-[acyl-carrier-protein] reductase (NADH) (n-C4:0), EC 2.3.1.-
   But-2-enoyl-[acyl-carrier protein] + H+ + Nicotinamide adenine dinucleotide - reduced → Butyryl-ACP (n-C4:0ACP) + Nicotinamide adenine dinucleotide  (cytosol)
   Genes: WP_090541033.1 or WP_090543803.1 or WP_090546624.1

4. 3-oxoacyl-[acyl-carrier-protein] synthase (n-C6:0), EC 2.3.1.86
   Butyryl-ACP (n-C4:0ACP) + H+ + Malonyl-[acyl-carrier protein] → 3-Oxohexanoyl-[acyl-carrier protein] + Acyl carrier protein + CO2  (cytosol)
   Genes: WP_090543210.1 or WP_090543216.1

5. 3-oxoacyl-[acyl-carrier-protein] reductase (n-C6:0), EC 2.3.1.86
   3-Oxohexanoyl-[acyl-carrier protein] + H+ + Nicotinamide adenine dinucleotide phosphate - reduced ⇌ (R)-3-Hydroxyhexanoyl-[acyl-carrier protein] + Nicotinamide adenine dinucleotide phosphate  (cytosol)
   Genes: WP_090543214.1 or WP_090544792.1 or WP_090545598.1 or WP_090546347.1 or WP_090553091.1

6. 3-hydroxyacyl-[acyl-carrier-protein] dehydratase (n-C6:0), EC 4.2.1.59
   (R)-3-Hydroxyhexanoyl-[acyl-carrier protein] → H2O + Trans-Hex-2-enoyl-[acyl-carrier protein]  (cytosol)
   Genes: WP_090543914.1

7. Enoyl-[acyl-carrier-protein] reductase (NADH) (n-C6:0), EC 2.3.1.-
   H+ + Nicotinamide adenine dinucleotide - reduced + Trans-Hex-2-enoyl-[acyl-carrier protein] → Hexanoyl-ACP (n-C6:0ACP) + Nicotinamide adenine dinucleotide  (cytosol)
   Genes: WP_090541033.1 or WP_090543803.1 or WP_090546624.1

8. 3-oxoacyl-[acyl-carrier-protein] synthase (n-C8:0), EC 2.3.1.86
   H+ + Hexanoyl-ACP (n-C6:0ACP) + Malonyl-[acyl-carrier protein] → 3-Oxooctanoyl-[acyl-carrier protein] + Acyl carrier protein + CO2  (cytosol)
   Genes: WP_090543210.1 or WP_090543216.1

9. 3-oxoacyl-[acyl-carrier-protein] reductase (n-C8:0), EC 2.3.1.86
   3-Oxooctanoyl-[acyl-carrier protein] + H+ + Nicotinamide adenine dinucleotide phosphate - reduced ⇌ (R)-3-Hydroxyoctanoyl-[acyl-carrier protein] + Nicotinamide adenine dinucleotide phosphate  (cytosol)
   Genes: WP_090543214.1 or WP_090544792.1 or WP_090545598.1 or WP_090546347.1 or WP_090553091.1

10. 3-hydroxyacyl-[acyl-carrier-protein] dehydratase (n-C8:0), EC 4.2.1.59
   (R)-3-Hydroxyoctanoyl-[acyl-carrier protein] → H2O + Trans-Oct-2-enoyl-[acyl-carrier protein]  (cytosol)
   Genes: WP_090543914.1

11. Enoyl-[acyl-carrier-protein] reductase (NADH) (n-C8:0), EC 2.3.1.-
   H+ + Nicotinamide adenine dinucleotide - reduced + Trans-Oct-2-enoyl-[acyl-carrier protein] → Nicotinamide adenine dinucleotide + Octanoyl-ACP (n-C8:0ACP)  (cytosol)
   Genes: WP_090541033.1 or WP_090543803.1 or WP_090546624.1

12. 3-oxoacyl-[acyl-carrier-protein] synthase (n-C10:0), EC 2.3.1.86
   H+ + Malonyl-[acyl-carrier protein] + Octanoyl-ACP (n-C8:0ACP) → 3-Oxodecanoyl-[acyl-carrier protein] + Acyl carrier protein + CO2  (cytosol)
   Genes: WP_090543210.1 or WP_090543216.1

13. 3-oxoacyl-[acyl-carrier-protein] reductase (n-C10:0), EC 2.3.1.86
   3-Oxodecanoyl-[acyl-carrier protein] + H+ + Nicotinamide adenine dinucleotide phosphate - reduced ⇌ (R)-3-Hydroxydecanoyl-[acyl-carrier protein] + Nicotinamide adenine dinucleotide phosphate  (cytosol)
   Genes: WP_090543214.1 or WP_090544792.1 or WP_090545598.1 or WP_090546347.1 or WP_090553091.1

14. 3-hydroxyacyl-[acyl-carrier-protein] dehydratase (n-C10:0), EC 4.2.1.59
   (R)-3-Hydroxydecanoyl-[acyl-carrier protein] → H2O + Trans-Dec-2-enoyl-[acyl-carrier protein]  (cytosol)
   Genes: WP_090543914.1

15. Enoyl-[acyl-carrier-protein] reductase (NADH) (n-C10:0), EC 2.3.1.-
   H+ + Nicotinamide adenine dinucleotide - reduced + Trans-Dec-2-enoyl-[acyl-carrier protein] → Decanoyl-ACP (n-C10:0ACP) + Nicotinamide adenine dinucleotide  (cytosol)
   Genes: WP_090541033.1 or WP_090543803.1 or WP_090546624.1

16. 3-oxoacyl-[acyl-carrier-protein] synthase (n-C12:0), EC 2.3.1.86
   Decanoyl-ACP (n-C10:0ACP) + H+ + Malonyl-[acyl-carrier protein] → 3-Oxododecanoyl-[acyl-carrier protein] + Acyl carrier protein + CO2  (cytosol)
   Genes: WP_090543210.1 or WP_090543216.1

17. 3-oxoacyl-[acyl-carrier-protein] reductase (n-C12:0), EC 2.3.1.86
   3-Oxododecanoyl-[acyl-carrier protein] + H+ + Nicotinamide adenine dinucleotide phosphate - reduced ⇌ (R)-3-Hydroxydodecanoyl-[acyl-carrier protein] + Nicotinamide adenine dinucleotide phosphate  (cytosol)
   Genes: WP_090543214.1 or WP_090544792.1 or WP_090545598.1 or WP_090546347.1 or WP_090553091.1

18. 3-hydroxyacyl-[acyl-carrier-protein] dehydratase (n-C12:0), EC 4.2.1.59
   (R)-3-Hydroxydodecanoyl-[acyl-carrier protein] → H2O + Trans-Dodec-2-enoyl-[acyl-carrier protein]  (cytosol)
   Genes: WP_090543914.1

19. Enoyl-[acyl-carrier-protein] reductase (NADH) (n-C12:0), EC 2.3.1.-
   H+ + Nicotinamide adenine dinucleotide - reduced + Trans-Dodec-2-enoyl-[acyl-carrier protein] → Dodecanoyl-ACP (n-C12:0ACP) + Nicotinamide adenine dinucleotide  (cytosol)
   Genes: WP_090541033.1 or WP_090543803.1 or WP_090546624.1

20. 3-oxoacyl-[acyl-carrier-protein] synthase (n-C14:0), EC 2.3.1.86
   Dodecanoyl-ACP (n-C12:0ACP) + H+ + Malonyl-[acyl-carrier protein] → 3-Oxotetradecanoyl-[acyl-carrier protein] + Acyl carrier protein + CO2  (cytosol)
   Genes: WP_090543210.1 or WP_090543216.1

21. 3-oxoacyl-[acyl-carrier-protein] reductase (n-C14:0), EC 2.3.1.86
   3-Oxotetradecanoyl-[acyl-carrier protein] + H+ + Nicotinamide adenine dinucleotide phosphate - reduced ⇌ (R)-3-Hydroxytetradecanoyl-[acyl-carrier protein] + Nicotinamide adenine dinucleotide phosphate  (cytosol)
   Genes: WP_090543214.1 or WP_090544792.1 or WP_090545598.1 or WP_090546347.1 or WP_090553091.1

22. 3-hydroxyacyl-[acyl-carrier-protein] dehydratase (n-C14:0), EC 4.2.1.59
   (R)-3-Hydroxytetradecanoyl-[acyl-carrier protein] → H2O + Trans-Tetradec-2-enoyl-[acyl-carrier protein]  (cytosol)
   Genes: WP_090543914.1

23. Enoyl-[acyl-carrier-protein] reductase (NADH) (n-C14:0), EC 2.3.1.-
   H+ + Nicotinamide adenine dinucleotide - reduced + Trans-Tetradec-2-enoyl-[acyl-carrier protein] → Myristoyl-ACP (n-C14:0ACP) + Nicotinamide adenine dinucleotide  (cytosol)
   Genes: WP_090541033.1 or WP_090543803.1 or WP_090546624.1

24. 3-oxoacyl-[acyl-carrier-protein] synthase (n-C16:0), EC 2.3.1.86
   H+ + Malonyl-[acyl-carrier protein] + Myristoyl-ACP (n-C14:0ACP) → 3-Oxohexadecanoyl-[acyl-carrier protein] + Acyl carrier protein + CO2  (cytosol)
   Genes: WP_090543210.1 or WP_090543216.1

25. 3-oxoacyl-[acyl-carrier-protein] reductase (n-C16:0), EC 2.3.1.86
   3-Oxohexadecanoyl-[acyl-carrier protein] + H+ + Nicotinamide adenine dinucleotide phosphate - reduced ⇌ R-3-hydroxypalmitoyl-[acyl-carrier protein] + Nicotinamide adenine dinucleotide phosphate  (cytosol)
   Genes: WP_090543214.1 or WP_090544792.1 or WP_090545598.1 or WP_090546347.1 or WP_090553091.1

26. 3-hydroxyacyl-[acyl-carrier-protein] dehydratase (n-C16:0), EC 4.2.1.59
   R-3-hydroxypalmitoyl-[acyl-carrier protein] → H2O + Trans-Hexadec-2-enoyl-[acyl-carrier protein]  (cytosol)
   Genes: WP_090543914.1

27. Enoyl-[acyl-carrier-protein] reductase (NADH) (n-C16:0), EC 1.3.1.9
   H+ + Nicotinamide adenine dinucleotide - reduced + Trans-Hexadec-2-enoyl-[acyl-carrier protein] → Nicotinamide adenine dinucleotide + Palmitoyl-ACP (n-C16:0ACP)  (cytosol)
   Genes: WP_090541033.1 or WP_090543803.1 or WP_090546624.1

28. 3-oxoacyl-[acyl-carrier-protein] synthase (n-C18:0), EC 2.3.1.41
   H+ + Malonyl-[acyl-carrier protein] + Palmitoyl-ACP (n-C16:0ACP) → 3-Oxooctadecanoyl-[acyl-carrier protein] + Acyl carrier protein + CO2  (cytosol)
   Genes: WP_090543210.1 or WP_090543216.1

29. 3-oxoacyl-[acyl-carrier-protein] reductase (n-C18:0), EC 1.1.1.100
   3-Oxooctadecanoyl-[acyl-carrier protein] + H+ + Nicotinamide adenine dinucleotide phosphate - reduced ⇌ (R)-3-Hydroxyoctadecanoyl-[acyl-carrier protein] + Nicotinamide adenine dinucleotide phosphate  (cytosol)
   Genes: WP_090543214.1 or WP_090544792.1 or WP_090545598.1 or WP_090546347.1 or WP_090553091.1

30. 3-hydroxyacyl-[acyl-carrier-protein] dehydratase (n-C18:0), EC 4.2.1.61
   (R)-3-Hydroxyoctadecanoyl-[acyl-carrier protein] → H2O + Trans-octadec-2-enoyl-[acyl-carrier protein]  (cytosol)
   Genes: WP_090543914.1

31. Enoyl-[acyl-carrier-protein] reductase (NADH) (n-C18:0), EC 1.3.1.9
   H+ + Nicotinamide adenine dinucleotide - reduced + Trans-octadec-2-enoyl-[acyl-carrier protein] → Nicotinamide adenine dinucleotide + Octadecanoyl-ACP (n-C18:0ACP)  (cytosol)
   Genes: WP_090541033.1 or WP_090543803.1 or WP_090546624.1

32. Enoyl-[acyl-carrier-protein] reductase (NADPH) (n-C18:0), EC 1.3.1.10
   H+ + Nicotinamide adenine dinucleotide phosphate - reduced + Trans-octadec-2-enoyl-[acyl-carrier protein] → Nicotinamide adenine dinucleotide phosphate + Octadecanoyl-ACP (n-C18:0ACP)  (cytosol)
   Genes: WP_090543803.1 or WP_090546624.1

33. Acyl-[acyl-carrier-protein] synthetase (n-C14:0), EC 6.2.1.20
   Acyl carrier protein + ATP + Tetradecanoate (n-C14:0) → AMP + Myristoyl-ACP (n-C14:0ACP) + Diphosphate  (cytosol)
   Genes: WP_090545365.1

34. Acyl-[acyl-carrier-protein] synthetase  (n-C14:1), EC 6.2.1.20
   Acyl carrier protein + ATP + Tetradecenoate (n-C14:1) → AMP + Diphosphate + Cis-tetradec-7-enoyl-[acyl-carrier protein] (n-C14:1)  (cytosol)
   Genes: WP_090545365.1

35. 3-oxoacyl-[acyl-carrier-protein] synthase (n-C16:1), EC 2.3.1.41
   H+ + Malonyl-[acyl-carrier protein] + Cis-tetradec-7-enoyl-[acyl-carrier protein] (n-C14:1) → 3-oxo-cis-palm-9-eoyl-[acyl-carrier protein] + Acyl carrier protein + CO2  (cytosol)
   Genes: WP_090543210.1 or WP_090543216.1

36. 3-oxoacyl-[acyl-carrier-protein] reductase (n-C16:1), EC 1.1.1.100
   3-oxo-cis-palm-9-eoyl-[acyl-carrier protein] + H+ + Nicotinamide adenine dinucleotide phosphate - reduced → (R)-3-hydroxy-cis-palm-9-eoyl-[acyl-carrier protein] + Nicotinamide adenine dinucleotide phosphate  (cytosol)
   Genes: WP_090543214.1 or WP_090544792.1 or WP_090545598.1 or WP_090546347.1 or WP_090553091.1

37. 3-hydroxyacyl-[acyl-carrier-protein] dehydratase (n-C16:1), EC 4.2.1.61
   (R)-3-hydroxy-cis-palm-9-eoyl-[acyl-carrier protein] → H2O + Trans-3-cis-9-palmitoleoyl-[acyl-carrier protein]  (cytosol)
   Genes: WP_090543914.1

38. Enoyl-[acyl-carrier-protein] reductase (NADH) (n-C16:1), EC 1.3.1.9
   H+ + Nicotinamide adenine dinucleotide - reduced + Trans-3-cis-9-palmitoleoyl-[acyl-carrier protein] → Cis-hexadec-9-enoyl-[acyl-carrier protein] (n-C16:1) + Nicotinamide adenine dinucleotide  (cytosol)
   Genes: WP_090541033.1 or WP_090543803.1 or WP_090546624.1

39. 3-oxoacyl-[acyl-carrier-protein] synthase (n-C18:1), EC 2.3.1.179
   H+ + Cis-hexadec-9-enoyl-[acyl-carrier protein] (n-C16:1) + Malonyl-[acyl-carrier protein] → 3-oxo-cis-vacc-11-enoyl-[acyl-carrier protein] + Acyl carrier protein + CO2  (cytosol)
   Genes: WP_090543210.1 or WP_090543216.1

40. 3-oxoacyl-[acyl-carrier-protein] reductase (n-C18:1), EC 1.1.1.100
   3-oxo-cis-vacc-11-enoyl-[acyl-carrier protein] + H+ + Nicotinamide adenine dinucleotide phosphate - reduced → (R)-3-hydroxy-cis-vacc-11-enoyl-[acyl-carrier protein] + Nicotinamide adenine dinucleotide phosphate  (cytosol)
   Genes: WP_090543214.1 or WP_090544792.1 or WP_090545598.1 or WP_090546347.1 or WP_090553091.1

41. 3-hydroxyacyl-[acyl-carrier-protein] dehydratase (n-C18:1), EC 4.2.1.61
   (R)-3-hydroxy-cis-vacc-11-enoyl-[acyl-carrier protein] → H2O + Trans-3-cis-11-vacceoyl-[acyl-carrier protein]  (cytosol)
   Genes: WP_090543914.1

42. Enoyl-[acyl-carrier-protein] reductase (NADH) (n-C18:1), EC 1.3.1.9
   H+ + Nicotinamide adenine dinucleotide - reduced + Trans-3-cis-11-vacceoyl-[acyl-carrier protein] → Nicotinamide adenine dinucleotide + Cis-octadec-11-enoyl-[acyl-carrier protein] (n-C18:1)  (cytosol)
   Genes: WP_090541033.1 or WP_090543803.1 or WP_090546624.1

43. Enoyl-[acyl-carrier-protein] reductase (NADPH) (n-C18:1), EC 1.3.1.10
   H+ + Nicotinamide adenine dinucleotide phosphate - reduced + Trans-3-cis-11-vacceoyl-[acyl-carrier protein] → Nicotinamide adenine dinucleotide phosphate + Cis-octadec-11-enoyl-[acyl-carrier protein] (n-C18:1)  (cytosol)
   Genes: WP_090543803.1 or WP_090546624.1

44. Acyl-[acyl-carrier-protein] synthetase  (n-C16:0), EC 6.2.1.20
   Acyl carrier protein + ATP + Hexadecanoate (n-C16:0) → AMP + Palmitoyl-ACP (n-C16:0ACP) + Diphosphate  (cytosol)
   Genes: WP_090545365.1

45. Acyl-[acyl-carrier-protein] synthetase  (n-C16:1)
   Acyl carrier protein + ATP + Hexadecenoate (n-C16:1) → AMP + Cis-hexadec-9-enoyl-[acyl-carrier protein] (n-C16:1) + Diphosphate  (cytosol)
   Genes: WP_090545365.1

46. Acyl-[acyl-carrier-protein] synthetase  (n-C18:1)
   Acyl carrier protein + ATP + Octadecenoate (n-C18:1) → AMP + Cis-octadec-11-enoyl-[acyl-carrier protein] (n-C18:1) + Diphosphate  (cytosol)
   Genes: WP_090545365.1

47. Acyl-[acyl-carrier-protein] synthetase  (n-C18:0), EC 6.2.1.20
   Acyl carrier protein + ATP + Octadecanoate (n-C18:0) → AMP + Octadecanoyl-ACP (n-C18:0ACP) + Diphosphate  (cytosol)
   Genes: WP_090545365.1

48. Acyl-[acyl-carrier-protein] synthetase  (n-C12:0), EC 6.2.1.
   Acyl carrier protein + ATP + Dodecanoate (n-C12:0) → AMP + Dodecanoyl-ACP (n-C12:0ACP) + Diphosphate  (cytosol)
   Genes: WP_090545365.1

49. Acyl-[acyl-carrier-protein] synthetase  (n-C10:0), EC 6.2.1.20
   Acyl carrier protein + ATP + Decanoate (n-C10:0) → AMP + Decanoyl-ACP (n-C10:0ACP) + Diphosphate  (cytosol)
   Genes: WP_090545365.1

50. Fatty-acyl-ACP hydrolase, EC 3.1.2.21
   Decanoyl-ACP (n-C10:0ACP) + H2O → Acyl carrier protein + Decanoate (n-C10:0) + H+  (cytosol)

51. Acyl-[acyl-carrier-protein] synthetase  (n-C8:0), EC 6.2.1.
   Acyl carrier protein + ATP + Octanoate (n-C8:0) → AMP + Octanoyl-ACP (n-C8:0ACP) + Diphosphate  (cytosol)
   Genes: WP_090545365.1

52. Enoyl-[acyl-carrier-protein] reductase (NADPH) (n-C16:1), EC 1.3.1.10
   H+ + Nicotinamide adenine dinucleotide phosphate - reduced + Trans-3-cis-9-palmitoleoyl-[acyl-carrier protein] → Cis-hexadec-9-enoyl-[acyl-carrier protein] (n-C16:1) + Nicotinamide adenine dinucleotide phosphate  (cytosol)
   Genes: WP_090543803.1 or WP_090546624.1

53. Enoyl-[acyl-carrier-protein] reductase (NADPH) (n-C16:0), EC 1.3.1.10
   H+ + Nicotinamide adenine dinucleotide phosphate - reduced + Trans-Hexadec-2-enoyl-[acyl-carrier protein] → Nicotinamide adenine dinucleotide phosphate + Palmitoyl-ACP (n-C16:0ACP)  (cytosol)
   Genes: WP_090543803.1 or WP_090546624.1

54. Enoyl-[acyl-carrier-protein] reductase (NADPH) (n-C14:0), EC 2.3.1.86
   H+ + Nicotinamide adenine dinucleotide phosphate - reduced + Trans-Tetradec-2-enoyl-[acyl-carrier protein] → Myristoyl-ACP (n-C14:0ACP) + Nicotinamide adenine dinucleotide phosphate  (cytosol)
   Genes: WP_090543803.1 or WP_090546624.1

55. Enoyl-[acyl-carrier-protein] reductase (NADPH) (n-C12:0), EC 2.3.1.86
   H+ + Nicotinamide adenine dinucleotide phosphate - reduced + Trans-Dodec-2-enoyl-[acyl-carrier protein] → Dodecanoyl-ACP (n-C12:0ACP) + Nicotinamide adenine dinucleotide phosphate  (cytosol)
   Genes: WP_090543803.1 or WP_090546624.1

56. Enoyl-[acyl-carrier-protein] reductase (NADPH) (n-C10:0), EC 2.3.1.86
   H+ + Nicotinamide adenine dinucleotide phosphate - reduced + Trans-Dec-2-enoyl-[acyl-carrier protein] → Decanoyl-ACP (n-C10:0ACP) + Nicotinamide adenine dinucleotide phosphate  (cytosol)
   Genes: WP_090543803.1 or WP_090546624.1

57. Trans-2-decenoyl-ACP isomerase
   Trans-Dec-2-enoyl-[acyl-carrier protein] ⇌ Cis-dec-3-enoyl-[acyl-carrier protein] (n-C10:1)  (cytosol)

58. 3-oxoacyl-[acyl-carrier-protein] synthase (n-C12:1), EC 2.3.1.41
   Cis-dec-3-enoyl-[acyl-carrier protein] (n-C10:1) + H+ + Malonyl-[acyl-carrier protein] → 3-oxo-cis-dodec-5-enoyl-[acyl-carrier protein] + Acyl carrier protein + CO2  (cytosol)
   Genes: WP_090543210.1 or WP_090543216.1

59. 3-oxoacyl-[acyl-carrier-protein] reductase (n-C12:1), EC 1.1.1.100
   3-oxo-cis-dodec-5-enoyl-[acyl-carrier protein] + H+ + Nicotinamide adenine dinucleotide phosphate - reduced → (R)-3-hydroxy-cis-dodec-5-enoyl-[acyl-carrier protein] + Nicotinamide adenine dinucleotide phosphate  (cytosol)
   Genes: WP_090543214.1 or WP_090544792.1 or WP_090545598.1 or WP_090546347.1 or WP_090553091.1

60. 3-hydroxyacyl-[acyl-carrier-protein] dehydratase (n-C12:1), EC 4.2.1.61
   (R)-3-hydroxy-cis-dodec-5-enoyl-[acyl-carrier protein] → H2O + Trans-3-cis-5-dodecenoyl-[acyl-carrier protein]  (cytosol)
   Genes: WP_090543914.1

61. Enoyl-[acyl-carrier-protein] reductase (NADH) (n-C12:1), EC 1.3.1.9
   H+ + Nicotinamide adenine dinucleotide - reduced + Trans-3-cis-5-dodecenoyl-[acyl-carrier protein] → Cis-dodec-5-enoyl-[acyl-carrier protein] (n-C12:1) + Nicotinamide adenine dinucleotide  (cytosol)
   Genes: WP_090541033.1 or WP_090543803.1 or WP_090546624.1

62. 3-oxoacyl-[acyl-carrier-protein] synthase (n-C14:1), EC 2.3.1.41
   Cis-dodec-5-enoyl-[acyl-carrier protein] (n-C12:1) + H+ + Malonyl-[acyl-carrier protein] → 3-oxo-cis-myristol-7-eoyl-[acyl-carrier protein] + Acyl carrier protein + CO2  (cytosol)
   Genes: WP_090543210.1 or WP_090543216.1

63. 3-oxoacyl-[acyl-carrier-protein] reductase (n-C14:1), EC 1.1.1.100
   3-oxo-cis-myristol-7-eoyl-[acyl-carrier protein] + H+ + Nicotinamide adenine dinucleotide phosphate - reduced → (R)-3-hydroxy-cis-myristol-7-eoyl-[acyl-carrier protein] + Nicotinamide adenine dinucleotide phosphate  (cytosol)
   Genes: WP_090543214.1 or WP_090544792.1 or WP_090545598.1 or WP_090546347.1 or WP_090553091.1

64. 3-hydroxyacyl-[acyl-carrier-protein] dehydratase (n-C14:1), EC 4.2.1.61
   (R)-3-hydroxy-cis-myristol-7-eoyl-[acyl-carrier protein] → H2O + Trans-3-cis-7-myristoleoyl-[acyl-carrier protein]  (cytosol)
   Genes: WP_090543914.1

65. Enoyl-[acyl-carrier-protein] reductase (NADH) (n-C14:1), EC 1.3.1.9
   H+ + Nicotinamide adenine dinucleotide - reduced + Trans-3-cis-7-myristoleoyl-[acyl-carrier protein] → Nicotinamide adenine dinucleotide + Cis-tetradec-7-enoyl-[acyl-carrier protein] (n-C14:1)  (cytosol)
   Genes: WP_090541033.1 or WP_090543803.1 or WP_090546624.1

66. Enoyl-[acyl-carrier-protein] reductase (NADPH) (n-C14:1), EC 1.3.1.10
   H+ + Nicotinamide adenine dinucleotide phosphate - reduced + Trans-3-cis-7-myristoleoyl-[acyl-carrier protein] → Nicotinamide adenine dinucleotide phosphate + Cis-tetradec-7-enoyl-[acyl-carrier protein] (n-C14:1)  (cytosol)
   Genes: WP_090543803.1 or WP_090546624.1

67. Enoyl-[acyl-carrier-protein] reductase (NADPH) (n-C12:1), EC 1.3.1.10
   H+ + Nicotinamide adenine dinucleotide phosphate - reduced + Trans-3-cis-5-dodecenoyl-[acyl-carrier protein] → Cis-dodec-5-enoyl-[acyl-carrier protein] (n-C12:1) + Nicotinamide adenine dinucleotide phosphate  (cytosol)
   Genes: WP_090543803.1 or WP_090546624.1

68. Enoyl-[acyl-carrier-protein] reductase (NADPH) (n-C8:0), EC 2.3.1.86
   H+ + Nicotinamide adenine dinucleotide phosphate - reduced + Trans-Oct-2-enoyl-[acyl-carrier protein] → Nicotinamide adenine dinucleotide phosphate + Octanoyl-ACP (n-C8:0ACP)  (cytosol)
   Genes: WP_090543803.1 or WP_090546624.1

69. Enoyl-[acyl-carrier-protein] reductase (NADPH) (n-C6:0), EC 2.3.1.86
   H+ + Nicotinamide adenine dinucleotide phosphate - reduced + Trans-Hex-2-enoyl-[acyl-carrier protein] → Hexanoyl-ACP (n-C6:0ACP) + Nicotinamide adenine dinucleotide phosphate  (cytosol)
   Genes: WP_090543803.1 or WP_090546624.1

70. Enoyl-[acyl-carrier-protein] reductase (NADPH) (n-C4:0), EC 2.3.1.86
   But-2-enoyl-[acyl-carrier protein] + H+ + Nicotinamide adenine dinucleotide phosphate - reduced → Butyryl-ACP (n-C4:0ACP) + Nicotinamide adenine dinucleotide phosphate  (cytosol)
   Genes: WP_090543803.1 or WP_090546624.1

71. D-alanine-D-alanine ligase (reversible), EC 6.3.2.4
   2 D-Alanine + ATP ⇌ ADP + D-Alanyl-D-alanine + H+ + Phosphate  (cytosol)
   Genes: WP_090546802.1

72. UDP-N-acetylmuramoyl-L-alanyl-D-glutamyl-meso-2,6-diaminopimeloyl-D-alanyl-D-alanine synthetase, EC 6.3.2.10
   D-Alanyl-D-alanine + ATP + UDP-N-acetylmuramoyl-L-alanyl-D-gamma-glutamyl-meso-2,6-diaminopimelate → ADP + H+ + Phosphate + UDP-N-acetylmuramoyl-L-alanyl-D-glutamyl-meso-2,6-diaminopimeloyl-D-alanyl-D-alanine  (cytosol)
   Genes: WP_090542283.1

73. Phospho-N-acetylmuramoyl-pentapeptide-transferase (meso-2,6-diaminopimelate), EC 2.7.8.13
   Undecaprenyl phosphate + UDP-N-acetylmuramoyl-L-alanyl-D-glutamyl-meso-2,6-diaminopimeloyl-D-alanyl-D-alanine → Undecaprenyl-diphospho-N-acetylmuramoyl-L-alanyl-D-glutamyl-meso-2,6-diaminopimeloyl-D-alanyl-D-alanine + UMP  (cytosol)
   Genes: WP_090542285.1

74. UDP-N-acetylglucosamine-N-acetylmuramyl-(pentapeptide)pyrophosphoryl-undecaprenol N-acetylglucosamine transferase, EC 2.4.1.227
   UDP-N-acetyl-D-glucosamine + Undecaprenyl-diphospho-N-acetylmuramoyl-L-alanyl-D-glutamyl-meso-2,6-diaminopimeloyl-D-alanyl-D-alanine → H+ + Undecaprenyl-diphospho-N-acetylmuramoyl-(N-acetylglucosamine)-L-ala-D-glu-meso-2,6-diaminopimeloyl-D-ala-D-ala + UDP  (cytosol)
   Genes: WP_090542291.1

75. Ethanolamine ammonia-lyase, EC 4.3.1.7
   Ethanolamine → Acetaldehyde + Ammonium  (cytosol)
   Genes: WP_090548312.1 and WP_090551268.1

76. Fatty-acid-CoA ligase (decanoate transport via vectoral Co-A coupling)
   ATP [cytosol] + Coenzyme A [cytosol] + Decanoate (n-C10:0) [periplasm] + H+ [periplasm] → AMP [cytosol] + Decanoyl-CoA (n-C10:0CoA) [cytosol] + H+ [cytosol] + Diphosphate [cytosol]
   Genes: WP_090541540.1 or WP_090542267.1 or WP_090546965.1 or WP_090551950.1

77. Fatty-acid-CoA ligase (dodecanoate transport via vectoral Co-A coupling)
   ATP [cytosol] + Coenzyme A [cytosol] + Dodecanoate (n-C12:0) [periplasm] + H+ [periplasm] → AMP [cytosol] + Dodecanoyl-CoA (n-C12:0CoA) [cytosol] + H+ [cytosol] + Diphosphate [cytosol]
   Genes: WP_090541540.1 or WP_090542267.1 or WP_090546965.1 or WP_090551950.1

78. Fatty-acid-CoA ligase (tetradecanoate transport via vectoral Co-A coupling)
   ATP [cytosol] + Coenzyme A [cytosol] + H+ [periplasm] + Tetradecanoate (n-C14:0) [periplasm] → AMP [cytosol] + H+ [cytosol] + Diphosphate [cytosol] + Tetradecanoyl-CoA (n-C14:0CoA) [cytosol]
   Genes: WP_090541540.1 or WP_090542267.1 or WP_090546965.1 or WP_090551950.1

79. Fatty-acid-CoA thioesterase (tetradecanoate), EC 3.1.2.2
   H2O + Tetradecanoyl-CoA (n-C14:0CoA) → Coenzyme A + H+ + Tetradecanoate (n-C14:0)  (cytosol)
   Genes: WP_090546863.1

80. Fatty-acid-CoA ligase (tetradecenoate transport via vectoral Co-A coupling)
   ATP [cytosol] + Coenzyme A [cytosol] + H+ [periplasm] + Tetradecenoate (n-C14:1) [periplasm] → AMP [cytosol] + H+ [cytosol] + Diphosphate [cytosol] + Tetradecenoyl-CoA (n-C14:1CoA) [cytosol]
   Genes: WP_090541540.1 or WP_090542267.1 or WP_090546965.1 or WP_090551950.1

81. Fatty-acid-CoA ligase (hexadecanoate transport via vectoral Co-A coupling)
   ATP [cytosol] + Coenzyme A [cytosol] + H+ [periplasm] + Hexadecanoate (n-C16:0) [periplasm] → AMP [cytosol] + H+ [cytosol] + Palmitoyl-CoA (n-C16:0CoA) [cytosol] + Diphosphate [cytosol]
   Genes: WP_090541540.1 or WP_090542267.1 or WP_090546965.1 or WP_090551950.1

82. Fatty-acid-CoA thioesterase (hexadecanoate), EC 3.1.2.22
   H2O + Palmitoyl-CoA (n-C16:0CoA) → Coenzyme A + H+ + Hexadecanoate (n-C16:0)  (cytosol)
   Genes: WP_090546863.1

83. Fatty-acid-CoA ligase (hexadecenoate transport via vectoral Co-A coupling)
   ATP [cytosol] + Coenzyme A [cytosol] + H+ [periplasm] + Hexadecenoate (n-C16:1) [periplasm] → AMP [cytosol] + H+ [cytosol] + Hexadecenoyl-CoA (n-C16:1CoA) [cytosol] + Diphosphate [cytosol]
   Genes: WP_090541540.1 or WP_090542267.1 or WP_090546965.1 or WP_090551950.1

84. Fatty-acid-CoA thioesterase (hexadecenoate)
   H2O + Hexadecenoyl-CoA (n-C16:1CoA) → Coenzyme A + H+ + Hexadecenoate (n-C16:1)  (cytosol)
   Genes: WP_090546863.1

85. Fatty-acid-CoA ligase (octadecanoate transport via vectoral Co-A coupling)
   ATP [cytosol] + Coenzyme A [cytosol] + H+ [periplasm] + Octadecanoate (n-C18:0) [periplasm] → AMP [cytosol] + H+ [cytosol] + Diphosphate [cytosol] + Stearoyl-CoA (n-C18:0CoA) [cytosol]
   Genes: WP_090541540.1 or WP_090542267.1 or WP_090546965.1 or WP_090551950.1

86. Fatty-acid-CoA ligase (octadecenoate transport via vectoral Co-A coupling)
   ATP [cytosol] + Coenzyme A [cytosol] + H+ [periplasm] + Octadecenoate (n-C18:1) [periplasm] → AMP [cytosol] + H+ [cytosol] + Octadecenoyl-CoA (n-C18:1CoA) [cytosol] + Diphosphate [cytosol]
   Genes: WP_090541540.1 or WP_090542267.1 or WP_090546965.1 or WP_090551950.1

87. Fatty-acid-CoA ligase (hexanoate transport via vectoral Co-A coupling)
   ATP [cytosol] + Coenzyme A [cytosol] + H+ [periplasm] + Hexanoate (n-C6:0) [periplasm] → AMP [cytosol] + H+ [cytosol] + Hexanoyl-CoA (n-C6:0CoA) [cytosol] + Diphosphate [cytosol]
   Genes: WP_090541540.1 or WP_090542267.1 or WP_090546965.1 or WP_090551950.1

88. Fatty-acid-CoA ligase (octanoate transport via vectoral Co-A coupling)
   ATP [cytosol] + Coenzyme A [cytosol] + H+ [periplasm] + Octanoate (n-C8:0) [periplasm] → AMP [cytosol] + H+ [cytosol] + Octanoyl-CoA (n-C8:0CoA) [cytosol] + Diphosphate [cytosol]
   Genes: WP_090541540.1 or WP_090542267.1 or WP_090546965.1 or WP_090551950.1

89. Fatty-acid-CoA thioesterase (octanoate)
   H2O + Octanoyl-CoA (n-C8:0CoA) → Coenzyme A + H+ + Octanoate (n-C8:0)  (cytosol)

90. Glucosamine-1-phosphate N-acetyltransferase, EC 2.3.1.157
   Acetyl-CoA + D-Glucosamine 1-phosphate → N-Acetyl-D-glucosamine 1-phosphate + Coenzyme A + H+  (cytosol)
   Genes: WP_090541830.1 or WP_090546809.1

91. UDP-N-acetylglucosamine diphosphorylase, EC 2.7.7.23
   N-Acetyl-D-glucosamine 1-phosphate + H+ + UTP → Diphosphate + UDP-N-acetyl-D-glucosamine  (cytosol)
   Genes: WP_090541830.1 or WP_090546809.1

92. UDP-N-acetylglucosamine 1-carboxyvinyltransferase, EC 2.5.1.7
   Phosphoenolpyruvate + UDP-N-acetyl-D-glucosamine → Phosphate + UDP-N-acetyl-3-O-(1-carboxyvinyl)-D-glucosamine  (cytosol)
   Genes: WP_090546787.1

93. UDP-N-acetylenolpyruvoylglucosamine reductase, EC 1.3.1.98
   H+ + Nicotinamide adenine dinucleotide phosphate - reduced + UDP-N-acetyl-3-O-(1-carboxyvinyl)-D-glucosamine → Nicotinamide adenine dinucleotide phosphate + UDP-N-acetylmuramate  (cytosol)
   Genes: WP_090546058.1

94. UDP-N-acetylmuramoyl-L-alanine synthetase, EC 6.3.2.8
   L-Alanine + ATP + UDP-N-acetylmuramate → ADP + H+ + Phosphate + UDP-N-acetylmuramoyl-L-alanine  (cytosol)
   Genes: WP_090542293.1

95. UDP-N-acetylmuramoyl-L-alanyl-D-glutamate synthetase, EC 6.3.2.9
   ATP + D-Glutamate + UDP-N-acetylmuramoyl-L-alanine → ADP + H+ + Phosphate + UDP-N-acetylmuramoyl-L-alanyl-D-glutamate  (cytosol)
   Genes: WP_090542287.1

96. UDP-N-acetylmuramoyl-L-alanyl-D-glutamyl-meso-2,6-diaminopimelate synthetase, EC 6.3.2.13
   Meso-2,6-Diaminoheptanedioate + ATP + UDP-N-acetylmuramoyl-L-alanyl-D-glutamate → ADP + H+ + Phosphate + UDP-N-acetylmuramoyl-L-alanyl-D-gamma-glutamyl-meso-2,6-diaminopimelate  (cytosol)
   Genes: WP_090542281.1

97. Alpha-D-glucose cytidylyltransferase, EC 2.7.7.33
   CTP + D-Glucose 1-phosphate + H+ ⇌ Diphosphate + CDP-glucose  (cytosol)

98. CDP glucose 4 6 dehydratase, EC 4.2.1.45
   CDP-glucose → H2O + CDP-4-dehydro-6-deoxy-D-glucose  (cytosol)

99. CDP 4 dehydro 6 deoxyglucose reductase
   H+ + Nicotinamide adenine dinucleotide - reduced + CDP-4-dehydro-6-deoxy-D-glucose → H2O + Nicotinamide adenine dinucleotide + CDP-4-dehydro-3-6-dideoxy-D-glucose  (cytosol)

100. CDP abequose synthase
   H+ + Nicotinamide adenine dinucleotide - reduced + CDP-4-dehydro-3-6-dideoxy-D-glucose → Nicotinamide adenine dinucleotide + CDP-abequose  (cytosol)

101. Abequosyl transferase
   CDP-abequose + Undecaprenyl diphosphate galactose-rhamnose-mannose → CDP + H+ + Undecaprenyl diphosphate galactose-rhamnose-mannose-abequose  (cytosol)

102. O-antigen Acetyl-Transferase
   Acetyl-CoA + Undecaprenyl diphosphate galactose-rhamnose-mannose-abequose → Coenzyme A + Undecaprenyl diphosphate galactose-rhamnose-mannose-abequose-acetyl  (cytosol)

103. Glucose-1-phosphate thymidylyltransferase, EC 2.7.7.24
   DTTP + D-Glucose 1-phosphate + H+ → DTDPglucose + Diphosphate  (cytosol)
   Genes: WP_090545973.1

104. DTDPglucose 4,6-dehydratase, EC 4.2.1.46
   DTDPglucose → DTDP-4-dehydro-6-deoxy-D-glucose + H2O  (cytosol)
   Genes: WP_090541907.1 or WP_090545963.1 or WP_090545975.1 or WP_090547100.1

105. DTDP-4-dehydrorhamnose 3,5-epimerase, EC 5.1.3.13
   DTDP-4-dehydro-6-deoxy-D-glucose → DTDP-4-dehydro-6-deoxy-L-mannose  (cytosol)
   Genes: WP_090545971.1

106. DTDP-4-dehydrorhamnose reductase, EC 1.1.1.133
   DTDP-4-dehydro-6-deoxy-L-mannose + H+ + Nicotinamide adenine dinucleotide phosphate - reduced → DTDP-L-rhamnose + Nicotinamide adenine dinucleotide phosphate  (cytosol)
   Genes: WP_090545969.1

107. Rhamnosyl transferase
   DTDP-L-rhamnose + Undecaprenyl diphosphate galactose → DTDP + H+ + Undecaprenyl diphosphate galactose-rhamnose  (cytosol)

108. Mannosyl transferase
   GDP-D-mannose + Undecaprenyl diphosphate galactose-rhamnose → GDP + H+ + Undecaprenyl diphosphate galactose-rhamnose-mannose  (cytosol)

109. UTP-glucose-1-phosphate uridylyltransferase (irreversible), EC 2.7.7.9
   D-Glucose 1-phosphate + H+ + UTP → Diphosphate + UDPglucose  (cytosol)
   Genes: WP_090545401.1 or WP_090546167.1 or WP_090547377.1

110. UDPglucose 6-dehydrogenase, EC 1.1.1.22
   H2O + 2 Nicotinamide adenine dinucleotide + UDPglucose → 3 H+ + 2 Nicotinamide adenine dinucleotide - reduced + UDP-D-glucuronate  (cytosol)
   Genes: WP_090543061.1 or WP_090551116.1

111. Glutamine-fructose-6-phosphate transaminase, EC 2.6.1.16
   D-Fructose 6-phosphate + L-Glutamine → D-Glucosamine 6-phosphate + L-Glutamate  (cytosol)
   Genes: WP_090541832.1 or WP_090546490.1

112. Phosphoglucosamine mutase, EC 5.4.2.10
   D-Glucosamine 1-phosphate ⇌ D-Glucosamine 6-phosphate  (cytosol)
   Genes: WP_090543473.1 or WP_090546872.1

113. Glutamate racemase, EC 5.1.1.3
   D-Glutamate ⇌ L-Glutamate  (cytosol)
   Genes: WP_090545204.1

114. Mannose-1-phosphate guanylyltransferase (GDP), EC 2.7.7.22
   GDP + H+ + D-Mannose 1-phosphate → GDP-D-mannose + Phosphate  (cytosol)
   Genes: WP_090541268.1 or WP_090546159.1 or WP_090546809.1 or WP_090547403.1

115. GDP-mannose mannosyl hydrolase
   GDP-D-mannose + H2O → GDP + H+ + D-Mannose  (cytosol)
   Genes: WP_090546165.1

116. Myo-inositol 1-phosphatase, EC 3.1.3.25
   H2O + 1D-myo-Inositol 1-phosphate → Myo-Inositol + Phosphate  (cytosol)
   Genes: WP_090543409.1 or WP_090543780.1

117. Undecaprenyl-diphosphatase
   H2O + Undecaprenyl diphosphate → H+ + Phosphate + Undecaprenyl phosphate  (cytosol)
   Genes: WP_090542832.1 or WP_090545466.1

118. Undecaprenol-phosphate galactosephosphotransferase
   2 H+ + Undecaprenyl phosphate + UDPgalactose → UMP + Undecaprenyl diphosphate galactose  (cytosol)

119. Undecaprenyl phosphate 4-amino-4-deoxy L-arabinose synthase
   Undecaprenyl phosphate + Uridine 5''-diphospho-{beta}-4-deoxy-4-amino-L-arabinose → Undecaprenyl phosphate-4-amino-4-deoxy-L-arabinose + UDP  (cytosol)
   Genes: WP_090553177.1

120. Undecaprenyl-diphosphatase (periplasm)
   H2O + Undecaprenyl diphosphate → H+ + Phosphate + Undecaprenyl phosphate  (extracellular space)
   Genes: WP_090545466.1

Genes: WP_090543914.1, WP_090543214.1, WP_090544792.1, WP_090545598.1, WP_090546347.1, WP_090553091.1, WP_090543210.1, WP_090543216.1, WP_090545365.1, WP_090546802.1, WP_090541033.1, WP_090543803.1, WP_090546624.1, WP_090548312.1, WP_090551268.1, WP_090546863.1, WP_090541540.1, WP_090542267.1, WP_090546965.1, WP_090551950.1, WP_090541830.1, WP_090546809.1, WP_090545973.1, WP_090545401.1, WP_090546167.1, WP_090547377.1, WP_090546165.1, WP_090541832.1, WP_090546490.1, WP_090545204.1, WP_090541268.1, WP_090546159.1, WP_090547403.1, WP_090543409.1, WP_090543780.1, WP_090542285.1, WP_090543473.1, WP_090546872.1, WP_090545971.1, WP_090545969.1, WP_090541907.1, WP_090545963.1, WP_090545975.1, WP_090547100.1, WP_090542281.1, WP_090546787.1, WP_090542291.1, WP_090542287.1, WP_090542293.1, WP_090546058.1, WP_090542832.1, WP_090545466.1, WP_090543061.1, WP_090551116.1, WP_090542283.1, WP_090553177.1